Pathway: Steroid biosynthesis - Camelus ferus (Wild Bactrian camel)
KEGG pathway cfr00100
Organism: Camelus ferus (Wild Bactrian camel) (Eukaryotes > Animals > Mammals > Artiodactyla)
Projected from a reference pathway through KEGG orthologs, so not all of it need apply to this organism.
Class: Metabolism > Lipid metabolism

Cholesterol biosynthesis, FPP => cholesterol (module M00101, complete in this genome):
1. trans,trans-Farnesyl diphosphate => Presqualene diphosphate. 2 trans,trans-Farnesyl diphosphate <=> Diphosphate + Presqualene diphosphate (R00702, EC 2.5.1.21). Catalysed by farnesyl-diphosphate farnesyltransferase: FDFT1 (102519424).
2. Presqualene diphosphate => Squalene. Presqualene diphosphate + NADPH + H+ <=> Diphosphate + Squalene + NADP+ (R02872, EC 2.5.1.21). Catalysed by farnesyl-diphosphate farnesyltransferase: FDFT1.
3. Squalene => (S)-2,3-Epoxysqualene. Squalene + Oxygen + [Reduced NADPH---hemoprotein reductase] <=> (S)-2,3-Epoxysqualene + [Oxidized NADPH---hemoprotein reductase] + H2O (R02874, EC 1.14.14.17). Catalysed by squalene monooxygenase: SQLE (102518096).
4. (S)-2,3-Epoxysqualene <=> Lanosterol (R03199, EC 5.4.99.7). Catalysed by lanosterol synthase: LSS (102516637).
5. Lanosterol => 4,4-Dimethyl-5alpha-cholesta-8,14,24-trien-3beta-ol. Lanosterol + 3 [Reduced NADPH---hemoprotein reductase] + 3 Oxygen <=> 4,4-Dimethyl-5alpha-cholesta-8,14,24-trien-3beta-ol + Formate + 3 [Oxidized NADPH---hemoprotein reductase] + 4 H2O (R05640, EC 1.14.14.154). Catalysed by sterol 14alpha-demethylase: 102515047.
6. 4,4-Dimethyl-5alpha-cholesta-8,14,24-trien-3beta-ol => 14-Demethyllanosterol. 14-Demethyllanosterol + NADP+ <=> 4,4-Dimethyl-5alpha-cholesta-8,14,24-trien-3beta-ol + NADPH + H+ (R05639, EC 1.3.1.70). Catalysed by Delta14-sterol reductase: TM7SF2 (102518423); Delta14-sterol reductase (lamin-B receptor): LBR (102520379).
7. 14-Demethyllanosterol => 4alpha-Methylzymosterol-4-carboxylate. 14-Demethyllanosterol + 6 Ferrocytochrome b5 + 3 Oxygen + 6 H+ <=> 4alpha-Methylzymosterol-4-carboxylate + 6 Ferricytochrome b5 + 4 H2O (R07509, EC 1.14.18.9). Catalysed by methylsterol monooxygenase: MSMO1 (102519347).
8. 4alpha-Methylzymosterol-4-carboxylate => 3-Keto-4-methylzymosterol. 4alpha-Methylzymosterol-4-carboxylate + NADP+ <=> 3-Keto-4-methylzymosterol + NADPH + H+ + CO2 (R07494, EC 1.1.1.170). Catalysed by sterol-4alpha-carboxylate 3-dehydrogenase (decarboxylating): NSDHL (102516550).
9. 3-Keto-4-methylzymosterol => 4alpha-Methylzymosterol. 3-Keto-4-methylzymosterol + NADPH + H+ <=> 4alpha-Methylzymosterol + NADP+ (R07495, EC 1.1.1.270). Catalysed by 17beta-estradiol 17-dehydrogenase / 3beta-hydroxysteroid 3-dehydrogenase: HSD17B7 (102512546).
10. 4alpha-Methylzymosterol => 4alpha-Carboxy-5alpha-cholesta-8,24-dien-3beta-ol. 4alpha-Methylzymosterol + 6 Ferrocytochrome b5 + 3 Oxygen + 6 H+ <=> 4alpha-Carboxy-5alpha-cholesta-8,24-dien-3beta-ol + 6 Ferricytochrome b5 + 4 H2O (R12403, EC 1.14.18.9). Catalysed by methylsterol monooxygenase: MSMO1.
11. 4alpha-Carboxy-5alpha-cholesta-8,24-dien-3beta-ol => Zymosterone. 4alpha-Carboxy-5alpha-cholesta-8,24-dien-3beta-ol + NADP+ <=> Zymosterone + NADPH + H+ + CO2 (R12404, EC 1.1.1.170). Catalysed by sterol-4alpha-carboxylate 3-dehydrogenase (decarboxylating): NSDHL.
12. Zymosterone => Zymosterol. Zymosterone + NADPH + H+ <=> Zymosterol + NADP+ (R12405, EC 1.1.1.270). Catalysed by 17beta-estradiol 17-dehydrogenase / 3beta-hydroxysteroid 3-dehydrogenase: HSD17B7.
13. Zymosterol <=> 5alpha-Cholest-8-en-3beta-ol. Zymosterol + NADPH + H+ <=> 5alpha-Cholest-8-en-3beta-ol + NADP+ (R07498, EC 1.3.1.72). Catalysed by Delta24-sterol reductase: DHCR24 (102514059).
14. 5alpha-Cholest-8-en-3beta-ol => Lathosterol. Lathosterol <=> 5alpha-Cholest-8-en-3beta-ol (R03353, EC 5.3.3.5). Catalysed by cholestenol Delta-isomerase: EBP (102519508).
15. Lathosterol => 7-Dehydrocholesterol. Lathosterol + 2 Ferrocytochrome b5 + Oxygen + 2 H+ <=> 7-Dehydrocholesterol + 2 Ferricytochrome b5 + 2 H2O (R07215, EC 1.14.19.20). Catalysed by Delta7-sterol 5-desaturase: SC5D (102520592).
16. 7-Dehydrocholesterol => Cholesterol. Cholesterol + NAD+ <=> 7-Dehydrocholesterol + NADH + H+ (R01451, EC 1.3.1.21). Catalysed by 7-dehydrocholesterol reductase: DHCR7 (102517817). Alternatively: Cholesterol + NADP+ <=> 7-Dehydrocholesterol + NADPH + H+ (R01456, EC 1.3.1.21). Catalysed by 7-dehydrocholesterol reductase: DHCR7.

Cholecalciferol biosynthesis (module M00103, complete in this genome):
1. 7-Dehydrocholesterol => Vitamin D3. 7-Dehydrocholesterol + hn <=> Vitamin D3 (R03311). Non-enzymatic.
2. Vitamin D3 => Calcidiol. Calcidiol + [Oxidized NADPH---hemoprotein reductase] + H2O <=> Vitamin D3 + [Reduced NADPH---hemoprotein reductase] + Oxygen (R03611, EC 1.14.14.24). Catalysed by vitamin D 25-hydroxylase: 102514910.
3. Calcidiol => Calcitriol. Calcidiol + 2 Reduced adrenal ferredoxin + 2 H+ + Oxygen <=> Calcitriol + Oxidized adrenal ferredoxin + H2O (R03610, EC 1.14.15.18). Catalysed by calcidiol 1-monooxygenase (25-hydroxyvitamin D3 1alpha-hydroxylase): 102522811.

Further reactions:
- Obtusifoliol => 4alpha-Methyl-5alpha-ergosta-8,14,24(28)-trien-3beta-ol. Obtusifoliol + 3 [Reduced NADPH---hemoprotein reductase] + 3 Oxygen <=> 4alpha-Methyl-5alpha-ergosta-8,14,24(28)-trien-3beta-ol + Formate + 3 [Oxidized NADPH---hemoprotein reductase] + 4 H2O (R05731, EC 1.14.14.154). Catalysed by sterol 14alpha-demethylase: 102515047.
- 4alpha-Methyl-5alpha-ergosta-8,14,24(28)-trien-3beta-ol => 4alpha-Methylfecosterol. 4alpha-Methyl-5alpha-ergosta-8,14,24(28)-trien-3beta-ol + NADPH + H+ <=> 4alpha-Methylfecosterol + NADP+ (R07483, EC 1.3.1.70). Catalysed by Delta14-sterol reductase: TM7SF2.
- 4alpha-Methylfecosterol <=> 24-Methylenelophenol (R07484, EC 5.3.3.5). Catalysed by cholestenol Delta-isomerase: EBP.
- Delta7-Avenasterol => 5-Dehydroavenasterol. Delta7-Avenasterol + 2 Ferrocytochrome b5 + Oxygen + 2 H+ <=> 5-Dehydroavenasterol + 2 Ferricytochrome b5 + 2 H2O (R07486, EC 1.14.19.20). Catalysed by Delta7-sterol 5-desaturase: SC5D.
- 5-Dehydroavenasterol <=> Isofucosterol (R07487, EC 1.3.1.21). Catalysed by 7-dehydrocholesterol reductase: DHCR7.
- Isofucosterol => beta-Sitosterol. Isofucosterol + NADPH + H+ <=> beta-Sitosterol + NADP+ (R07488, EC 1.3.1.-). Catalysed by Delta24-sterol reductase: DHCR24.
- Episterol => 5-Dehydroepisterol. Episterol + 2 Ferrocytochrome b5 + Oxygen + 2 H+ <=> 5-Dehydroepisterol + 2 Ferricytochrome b5 + 2 H2O (R07491, EC 1.14.19.20). Catalysed by Delta7-sterol 5-desaturase: SC5D.
- 5-Dehydroepisterol <=> 24-Methylenecholesterol (R07492, EC 1.3.1.21). Catalysed by 7-dehydrocholesterol reductase: DHCR7.
- 24-Methylenecholesterol => Campesterol. 24-Methylenecholesterol + NADPH + H+ <=> Campesterol + NADP+ (R07493, EC 1.3.1.-). Catalysed by Delta24-sterol reductase: DHCR24.
- Episterol => 5,7,24(28)-Ergostatrienol. Episterol + 2 Ferrocytochrome b5 + Oxygen + 2 H+ <=> 5,7,24(28)-Ergostatrienol + 2 Ferricytochrome b5 + 2 H2O (R07505). Catalysed by Delta7-sterol 5-desaturase: SC5D.
- 24-Methylenecholesterol => 24-epi-Campesterol. 24-Methylenecholesterol + NADPH + H+ <=> 24-epi-Campesterol + NADP+ (R11096, EC 1.3.1.-). Catalysed by Delta24-sterol reductase: DHCR24.
- Lanosterol <=> 24,25-Dihydrolanosterol. Lanosterol + NADPH + H+ <=> 24,25-Dihydrolanosterol + NADP+ (R03689, EC 1.3.1.72). Catalysed by Delta24-sterol reductase: DHCR24.
- Lanosterol => 4,4-Dimethyl-5alpha-cholesta-8,14,24-trien-3beta-ol. Lanosterol + 6 Reduced ferredoxin + 6 H+ + 3 Oxygen <=> 4,4-Dimethyl-5alpha-cholesta-8,14,24-trien-3beta-ol + Formate + 6 Oxidized ferredoxin + 4 H2O (R12323, EC 1.14.15.36). Catalysed by sterol 14alpha-demethylase: 102515047.
- 14-Demethyllanosterol <=> 4,4-Dimethyl-5alpha-cholesta-8-en-3beta-ol. 14-Demethyllanosterol + NADPH + H+ <=> 4,4-Dimethyl-5alpha-cholesta-8-en-3beta-ol + NADP+ (R07499, EC 1.3.1.72). Catalysed by Delta24-sterol reductase: DHCR24.
- Zymosterol <=> 5alpha-Cholesta-7,24-dien-3beta-ol (R04804, EC 5.3.3.5). Catalysed by cholestenol Delta-isomerase: EBP.
- 7-Dehydrodesmosterol <=> 7-Dehydrocholesterol. 7-Dehydrodesmosterol + NADPH + H+ <=> 7-Dehydrocholesterol + NADP+ (R07507, EC 1.3.1.72). Catalysed by Delta24-sterol reductase: DHCR24.
- Lathosterol <=> 5alpha-Cholesta-7,24-dien-3beta-ol. Lathosterol + NADP+ <=> 5alpha-Cholesta-7,24-dien-3beta-ol + NADPH + H+ (R05703, EC 1.3.1.72). Catalysed by Delta24-sterol reductase: DHCR24.
- Cholesterol <=> Desmosterol. Cholesterol + NADP+ <=> Desmosterol + H+ + NADPH (R01457, EC 1.3.1.72). Catalysed by Delta24-sterol reductase: DHCR24.
- Cholesterol <=> Cholesterol ester. Acyl-CoA + Cholesterol <=> CoA + Cholesterol ester (R01461, EC 2.3.1.26). Catalysed by sterol O-acyltransferase: SOAT2 (102509905), SOAT1 (102517625).
- Cholesterol ester => Cholesterol. Cholesterol ester + H2O <=> Cholesterol + Fatty acid (R01462, EC 3.1.1.13). Catalysed by lysosomal acid lipase/cholesteryl ester hydrolase: LIPA (102517055); bile salt-stimulated lipase: CEL (102505197).
- Calcidiol => Secalciferol. Calcidiol + 2 Reduced adrenal ferredoxin + 2 H+ + Oxygen <=> Secalciferol + 2 Oxidized adrenal ferredoxin + H2O (R09516, EC 1.14.15.16). Catalysed by vitamin D3 24-hydroxylase: 102516204.
- Calcitriol => Calcitetrol. Calcitriol + 2 Reduced adrenal ferredoxin + 2 H+ + Oxygen <=> Calcitetrol + 2 Oxidized adrenal ferredoxin + H2O (R09515, EC 1.14.15.16). Catalysed by vitamin D3 24-hydroxylase: 102516204.

Compounds on the reference map, across all species:
Cholesterol; trans,trans-Farnesyl diphosphate; Squalene; (S)-2,3-Epoxysqualene; 7-Dehydrocholesterol; Lathosterol; Calcidiol; Calcitriol; Ergosterol; Lanosterol; beta-Sitosterol; Campesterol; Desmosterol; Cycloartenol; Obtusifoliol; Cycloeucalenol; Cholesterol ester; Presqualene diphosphate; 5alpha-Cholest-8-en-3beta-ol; Fecosterol; 4alpha-Methylzymosterol; 7-Dehydrodesmosterol; 14-Demethyllanosterol; 24,25-Dihydrolanosterol; Zymosterol; 5alpha-Cholesta-7,24-dien-3beta-ol; Ergosta-5,7,22,24(28)-tetraen-3beta-ol; Vitamin D2; Stigmasterol; Vitamin D3; Secalciferol; Brassicasterol; Isofucosterol; 24-Methylidenecycloartanol; 4,4-Dimethyl-5alpha-cholesta-8,14,24-trien-3beta-ol; 4alpha-Methyl-5alpha-ergosta-8,14,24(28)-trien-3beta-ol; 24-Methylenelophenol; 24-Ethylidenelophenol; 4alpha-Methylfecosterol; Episterol; 5-Dehydroepisterol; 24-Methylenecholesterol; Delta7-Avenasterol; 5-Dehydroavenasterol; 4alpha-Methylzymosterol-4-carboxylate; 3-Keto-4-methylzymosterol; 4,4-Dimethyl-5alpha-cholesta-8-en-3beta-ol; Calcitetrol; 24-epi-Campesterol; 4alpha-Carboxy-5alpha-cholesta-8,24-dien-3beta-ol; 3beta-Hydroxy-4beta,14alpha-dimethyl-9beta,19-cyclo-5alpha-ergost-24(24(1))-en-4alpha-carboxylate; 3beta-Hydroxyergosta-7,24(24(1))-dien-4alpha-carboxylate; 4alpha-Carboxy-stigmasta-7,24(24(1))-dien-3beta-ol; Cycloeucalenone; Episterone; Avenastenone; Zymosterone

Modules complete in this genome:
- Cholecalciferol biosynthesis (M00103)
- Cholesterol biosynthesis, FPP => cholesterol (M00101)

Related pathways:
- Primary bile acid biosynthesis; Steroid hormone biosynthesis; Terpenoid backbone biosynthesis
